Pathway: Carbapenem biosynthesis - Ralstonia pseudosolanacearum GMI1000
KEGG pathway rso00332
Organism: Ralstonia pseudosolanacearum GMI1000 (Prokaryotes > Bacteria > Betaproteobacteria > Ralstonia)
Projected from a reference pathway through KEGG orthologs, so not all of it need apply to this organism.
Class: Metabolism > Biosynthesis of other secondary metabolites

Reactions
* L-Glutamate => L-Glutamyl 5-phosphate. ATP + L-Glutamate <=> ADP + L-Glutamyl 5-phosphate (R00239, EC 2.7.2.11). Catalysed by glutamate 5-kinase: proB (RSc2819).
* L-Glutamyl 5-phosphate => L-Glutamate 5-semialdehyde. L-Glutamate 5-semialdehyde + Orthophosphate + NADP+ <=> L-Glutamyl 5-phosphate + NADPH + H+ (R03313, EC 1.2.1.41). Catalysed by glutamate-5-semialdehyde dehydrogenase: proA (RSc2741).
